Tetrahydrofolate biosynthesis in Rhizoctonia solani AG-1 IB

Class: Cofactor biosynthesis. Proteins placed by automatic annotation (unreviewed entries).

Sub-pathway: 4-aminobenzoate from chorismate
Step 1 of 2: aminodeoxychorismate synthase (EC 2.6.1.85). Genes: pabB (RSOLAG1IB_12284, A0A0B7FUV9)
  chorismate + L-glutamine = 4-amino-4-deoxychorismate + L-glutamate [RHEA:11672]

Sub-pathway: 7,8-dihydrofolate from 2-amino-4-hydroxy-6-hydroxymethyl-7,8-dihydropteridine diphosphate and 4-aminobenzoate
Step 1 of 2: dihydropteroate synthase (EC 2.5.1.15); 2-amino-4-hydroxy-6-hydroxymethyldihydropteridine diphosphokinase (EC 2.7.6.3). Genes: fol1 (RSOLAG1IB_07448, M5CEU7)
  (7,8-dihydropterin-6-yl)methyl diphosphate + 4-aminobenzoate = 7,8-dihydropteroate + diphosphate [RHEA:19949]
  6-hydroxymethyl-7,8-dihydropterin + ATP = (7,8-dihydropterin-6-yl)methyl diphosphate + AMP + H(+) [RHEA:11412]

Not placed at a step:
Other members. Genes: RSOLAG1IB_02799 (A0A0B7FMD3)
